# Multi-process regulation > UPR (Unfolded Protein Response) signalling > IRE1-bZIP60 pathway

Organism: Chara braunii
Source: MapMan bin assignment (PLAZA 5.0)

Multi-process regulation > UPR (Unfolded Protein Response) signalling > IRE1-bZIP60 pathway > bifunctional protein kinase and ribonuclease (IRE1) (1):
CBR_g81562

Multi-process regulation > UPR (Unfolded Protein Response) signalling > IRE1-bZIP60 pathway > transcription factor (bZIP60) (1):
CBR_g18742

Identifier: 27.11.1
Parent bin: Multi-process regulation > UPR (Unfolded Protein Response) signalling
Child terms with annotated genes: Multi-process regulation > UPR (Unfolded Protein Response) signalling > IRE1-bZIP60 pathway > bifunctional protein kinase and ribonuclease (IRE1) (1); Multi-process regulation > UPR (Unfolded Protein Response) signalling > IRE1-bZIP60 pathway > transcription factor (bZIP60) (1)
